# Amino acid metabolism > biosynthesis > shikimate family > tryptophan > phosphoribosyanthranilate isomerase

Organism: Daucus carota
Source: MapMan bin assignment (PLAZA 5.0)

Genes assigned to this bin (2):
- DCAR_023439
- DCAR_029632

Identifier: 4.1.5.3.3
Parent bin: Amino acid metabolism > biosynthesis > shikimate family > tryptophan
